Organism: Corymbia citriodora

Inferred computationally, by protein orthology, from the curated rice pathway; names of forms and residue numbers follow that pathway's proteins.

Steps, following the curated links (steps without a link are placed after those that make their inputs):

Step 1. dihydroxyacetone phosphate <=> D-glyceraldehyde 3-phosphate [plastid]
Equation: DHAP → GA3P
Compartment: plastid stroma
Catalyst: gene-BT93_I1423, triose-phosphate isomerase activity (EC 5.3.1.1)
Where:
  DHAP = glycerone phosphate(2-)
  GA3P = D-glyceraldehyde 3-phosphate(2-)
Followed by: step 2

Step 2. D-glyceraldehyde 3-phosphate + NADP+ + orthophosphate <=> 1,3-bisphospho-D-glycerate + NADPH + H+ [plastid]
Equation: GA3P + NADP+ + Pi → 1,3-Bisphospho-D-glycerate + NADPH + H+
Compartment: plastid stroma
Catalyst: GAPDH complex, glyceraldehyde-3-phosphate dehydrogenase (NADP+) (phosphorylating) activity (EC 1.2.1.13)
Where:
  1,3-Bisphospho-D-glycerate = 3-phosphonato-D-glyceroyl phosphate(4-)
  GAPDH complex = complex of 2 gene-BT93_I1207, 2 gene-BT93_L4852

Step 3. alpha-D-glucose + ATP => alpha-D-glucose 6-phosphate + ADP [plastid]
Equation: Glc + ATP → Glc6P + ADP
Compartment: plastid stroma
Catalyst: gene-BT93_F0268, hexokinase activity (EC 2.7.1.1)
Where:
  Glc = alpha-D-glucose
  Glc6P = alpha-D-glucose 6-phosphate(2-)

Genes (4): gene-BT93_F0268, gene-BT93_I1207, gene-BT93_I1423, gene-BT93_L4852

Name of the pathway: Plastid glycolysis
Plant Reactome R-CCI-1119424; GO: glycolytic process (GO:0006096)

Part of: Carbohydrate metabolism